3-deoxy-D-manno-octulosonate biosynthesis in Paramixta manurensis

Class: Carbohydrate biosynthesis. Proteins placed by automatic annotation (unreviewed entries).

Sub-pathway: 3-deoxy-D-manno-octulosonate from D-ribulose 5-phosphate
Step 2 of 3: 3-deoxy-8-phosphooctulonate synthase (EC 2.5.1.55). Genes: kdsA (PMPD1_2013, A0A6M8UDE2)
  D-arabinose 5-phosphate + phosphoenolpyruvate + H2O = 3-deoxy-alpha-D-manno-2-octulosonate-8-phosphate + phosphate [RHEA:14053]
Step 3 of 3: 3-deoxy-manno-octulosonate-8-phosphatase (EC 3.1.3.45). Genes: PMPD1_0488 (A0A6M8U486)
  3-deoxy-alpha-D-manno-2-octulosonate-8-phosphate + H2O = 3-deoxy-alpha-D-manno-oct-2-ulosonate + phosphate [RHEA:11500]
